L-lysine biosynthesis via DAP pathway in Nitrobacter vulgaris

Class: Amino-acid biosynthesis. Proteins placed by automatic annotation (unreviewed entries).

Sub-pathway: (S)-tetrahydrodipicolinate from L-aspartate
Step 1 of 4: aspartate kinase (EC 2.7.2.4). Genes: B2M20_02070 (A0A1V4I395)
  L-aspartate + ATP = 4-phospho-L-aspartate + ADP [RHEA:23776]
Step 2 of 4: aspartate-semialdehyde dehydrogenase (EC 1.2.1.11). Genes: asd (B2M20_16180, A0A1V4HV47)
  L-aspartate 4-semialdehyde + phosphate + NADP(+) = 4-phospho-L-aspartate + NADPH + H(+) [RHEA:24284]
Step 3 of 4: 4-hydroxy-tetrahydrodipicolinate synthase (EC 4.3.3.7). Genes: dapA (B2M20_09060, A0A1V4HZ19)
  L-aspartate 4-semialdehyde + pyruvate = (2S,4S)-4-hydroxy-2,3,4,5-tetrahydrodipicolinate + H2O + H(+) [RHEA:34171]
Step 4 of 4: 4-hydroxy-tetrahydrodipicolinate reductase (EC 1.17.1.8). Genes: dapB (B2M20_00825, A0A1V4I2T5)
  (S)-2,3,4,5-tetrahydrodipicolinate + NADP(+) + H2O = (2S,4S)-4-hydroxy-2,3,4,5-tetrahydrodipicolinate + NADPH + H(+) [RHEA:35331]
  (S)-2,3,4,5-tetrahydrodipicolinate + NAD(+) + H2O = (2S,4S)-4-hydroxy-2,3,4,5-tetrahydrodipicolinate + NADH + H(+) [RHEA:35323]

Sub-pathway: LL-2,6-diaminopimelate from (S)-tetrahydrodipicolinate (succinylase route)
Step 1 of 3: 2,3,4,5-tetrahydropyridine-2,6-dicarboxylate N-succinyltransferase (EC 2.3.1.117). Genes: dapD (B2M20_16710, A0A1V4HVN0)
  (S)-2,3,4,5-tetrahydrodipicolinate + succinyl-CoA + H2O = (S)-2-succinylamino-6-oxoheptanedioate + CoA [RHEA:17325]
Step 3 of 3: succinyl-diaminopimelate desuccinylase (EC 3.5.1.18). Genes: dapE (B2M20_16700, A0A1V4HUR7)
  N-succinyl-(2S,6S)-2,6-diaminopimelate + H2O = (2S,6S)-2,6-diaminopimelate + succinate [RHEA:22608]

Sub-pathway: DL-2,6-diaminopimelate from LL-2,6-diaminopimelate
Step 1 of 1: diaminopimelate epimerase (EC 5.1.1.7). Genes: dapF (B2M20_16095, A0A1V4HUZ1)
  (2S,6S)-2,6-diaminopimelate = meso-2,6-diaminopimelate [RHEA:15393]

Sub-pathway: L-lysine from DL-2,6-diaminopimelate
Step 1 of 1: diaminopimelate decarboxylase (EC 4.1.1.20). Genes: lysA (B2M20_15060, A0A1V4HW17)
  meso-2,6-diaminopimelate + H(+) = L-lysine + CO2 [RHEA:15101]
